One subsystem of EMBL GEMs Niabella ginsenosidivorans BS26, a genome-scale metabolic model of Niabella ginsenosidivorans BS26: 32 reactions and 16 genes.
The model file names no subsystems; reactions are grouped by the subsystem or pathway that their identifiers have in BiGG, VMH, KEGG or MetaCyc, so a group may be only a fragment of its pathway.

reaction | equation | compartment | EC | gene rule | PMID
Chloride transport out via proton antiport (2:1) (periplasm) | H+ [cytosol] + 2 Chloride [periplasm] → 2 Chloride [cytosol] + H+ [periplasm] | several | - | WP_067760550.1 | -
Cobalt (Co+2) transport out via proton antiport (periplasm) | Co2+ [cytosol] + H+ [periplasm] → H+ [cytosol] + Co2+ [periplasm] | several | - | WP_067755572.1 or WP_067759576.1 | -
Cuprous Oxidase (Cu+1) | 4 Cu+ + 4 H+ + O2 → 4 Cu2+ + 2 H2O | periplasm | 1.16.3 | WP_067757233.1 | -
Copper transport in via permease (no H+) | Cu2+ [periplasm] → Cu2+ [cytosol] | several | - | - | -
FMNH2-dependent monooxygenase | Reduced FMN + Isethionic acid + O2 → FMN + Glycolaldehyde + H+ + H2O + Sulfite | cytosol | 1.14.14.5 | WP_067751117.1 | -
FMNH2-dependent monooxygenase (methanesulfonate) | Reduced FMN + Methanesulfonate + O2 → Formaldehyde + FMN + H+ + H2O + Sulfite | cytosol | 1.14.14.5 | WP_067751117.1 | -
FMNH2-dependent monooxygenase (ethanesulfonate) | Ethanesulfonate + Reduced FMN + O2 → Acetaldehyde + FMN + H+ + H2O + Sulfite | cytosol | - | WP_067751117.1 | -
FMNH2-dependent monooxygenase (butanesulfonate) | Butanesulfonate + Reduced FMN + O2 → Butanal + FMN + H+ + H2O + Sulfite | cytosol | 1.14.14.5 | WP_067751117.1 | -
FMNH2-dependent monooxygenase (sulfoacetate) | Reduced FMN + O2 + Sulfoacetate → FMN + Glyoxylate + H+ + H2O + Sulfite | cytosol | - | WP_067751117.1 | -
Fe-enterobactin transport via ABC system (periplasm) | ATP [cytosol] + H2O [cytosol] + Fe-enterobactin [periplasm] → ADP [cytosol] + Fe-enterobactin [cytosol] + H+ [cytosol] + Phosphate [cytosol] | several | 3.6.3.34 | - | -
Enterochelin Esterase (Fe containing) | Fe-enterobactin + 3 H2O → 3 2,3-dihydroxybenzoylserine + Fe3+ + 3 H+ | cytosol | - | - | -
Fe-enterobactin reduction (Fe(III)-unloading) | FADH2 + 2 Fe-enterobactin → 2 Enterochelin + FAD + 2 Fe2+ + 2 H+ | cytosol | - | - | -
Iron (Fe+2) transport out via proton antiport (periplasm) | Fe2+ [cytosol] + H+ [periplasm] → H+ [cytosol] + Fe2+ [periplasm] | several | - | WP_067759576.1 | -
Iron (II) transport via ABC system (periplasm) | ATP [cytosol] + H2O [cytosol] + Fe2+ [periplasm] → ADP [cytosol] + Fe2+ [cytosol] + H+ [cytosol] + Phosphate [cytosol] | several | - | WP_067753165.1 | -
Ferroxidase | 4 Fe2+ + 4 H+ + O2 → 4 Fe3+ + 2 H2O | periplasm | 1.16.3.1 | WP_067757233.1 | -
Enterochelin transport (secretion periplasm) | Enterochelin [periplasm] + H+ [periplasm] → H+ [cytosol] + Enterochelin [extracellular space] | several | - | WP_067752595.1 or WP_067756215.1 | -
Magnesium (Mg+2) ABC transporter (ubtake, periplasm) | ATP [cytosol] + H2O [cytosol] + Magnesium [periplasm] → ADP [cytosol] + H+ [cytosol] + Magnesium [cytosol] + Phosphate [cytosol] | several | 3.6.3.2 | WP_067752609.1 | -
Manganese (Mn+2) transport out via proton antiport (periplasm) | Mn2+ [cytosol] + H+ [periplasm] → H+ [cytosol] + Mn2+ [periplasm] | several | - | WP_067755572.1 or WP_067759576.1 | -
Sodium proton antiporter (H:NA is 2) (periplasm) | Sodium [cytosol] + 2 H+ [periplasm] → 2 H+ [cytosol] + Sodium [periplasm] | several | - | WP_067753913.1 | -
Sodium transport out via proton antiport (cytoplasm to periplasm) | Sodium [cytosol] + H+ [periplasm] → H+ [cytosol] + Sodium [periplasm] | several | - | WP_067754967.1 or WP_067755978.1 or WP_067756274.1 | -
Ammonia reversible transport (periplasm) | Ammonium [periplasm] ⇌ Ammonium [cytosol] | several | - | WP_067757844.1 (can also be spontaneous) | -
O2 transport via diffusion (periplasm) | O2 [periplasm] ⇌ O2 [cytosol] | several | - | none (spontaneous) | -
Phosphate reversible transport via symport (periplasm) | H+ [periplasm] + Phosphate [periplasm] ⇌ H+ [cytosol] + Phosphate [cytosol] | several | - | WP_067760637.1 | -
Sulfate transport via ABC system (periplasm) | ATP [cytosol] + H2O [cytosol] + Sulfate [periplasm] → ADP [cytosol] + H+ [cytosol] + Phosphate [cytosol] + Sulfate [cytosol] | several | 3.6.3.25 | - | -
Cadmium (Cd+2) transport out via proton antiport (periplasm) | Cadmium [cytosol] + H+ [periplasm] → H+ [cytosol] + Cadmium [periplasm] | several | - | WP_067755572.1 or WP_067759576.1 | -
Cadmium (+2) transport in via permease (no H+) | Cadmium [periplasm] → Cadmium [cytosol] | several | - | - | -
Potassium transport in via proton symport (periplasm) | H+ [periplasm] + Potassium [periplasm] → H+ [cytosol] + Potassium [cytosol] | several | - | WP_067751418.1 | -
Potassium transport out via proton antiport (periplasm) | Potassium [cytosol] + H+ [periplasm] → H+ [cytosol] + Potassium [periplasm] | several | - | WP_067756274.1 | -
Nickle (Ni+2) transport out via proton antiport (periplasm) | Nickel [cytosol] + H+ [periplasm] → H+ [cytosol] + Nickel [periplasm] | several | - | WP_067755572.1 or WP_067759576.1 | -
Nickel (+2) transport in via permease (no H+) | Nickel [periplasm] → Nickel [cytosol] | several | - | - | -
Zinc (Zn+2) transport out via proton antiport (periplasm) | Zinc [cytosol] + H+ [periplasm] → H+ [cytosol] + Zinc [periplasm] | several | - | WP_067755572.1 or WP_067759576.1 | -
Zinc transport in via permease (no H+) | Zinc [periplasm] → Zinc [cytosol] | several | - | - | -

Genes: WP_067755572.1, WP_067759576.1, WP_067760550.1, WP_067757233.1, WP_067751117.1, WP_067753165.1, WP_067752595.1, WP_067756215.1, WP_067751418.1, WP_067756274.1, WP_067752609.1, WP_067753913.1, WP_067754967.1, WP_067755978.1, WP_067757844.1, WP_067760637.1

Subsystem: Inorganic Ion Transport and Metabolism